Exchange and demand reactions in unclassified Candidatus Gastranaerophilales (metagenomic species pangenome msp_1996)
Subsystem of Gut microbiome atlas model msp_1996, a genome-scale metabolic model of unclassified Candidatus Gastranaerophilales (metagenomic species pangenome msp_1996). It holds 118 reactions.

Boundary reactions, boundary, both ways: Cl-; Cu2+; Mg; Ca2+; H2O; H2; Fe2+; fe3; L-Alanine; L-Arginine; L-Asparagine; L-Aspartate; L-Cysteine; L-Glutamate; L-Glutamine; L-Histidine; L-Isoleucine; L-Leucine; L-Lysine; L-Methionine; L-Phenylalanine; L-Threonine; L-Tryptophan; L-Tyrosine; L-Valine; Glycine; L-Proline; Mn2+; Co2+; Folate; H+; Zn2+; L-Serine.

Boundary reactions, boundary, closed by default: Sulfate; NH3; O2; H2S; Amylotriose; BIOT; Cytidine; Cytosine; D-Alanine; Deoxyguanosine; Deoxyinosine; Deoxyuridine; Glycerol; GSH; Guanine; Homocysteine; L-Inositol; Ornithine; PPi; XAN; (R)-3-Hydroxybutanoate; 5'-Deoxyadenosine; Calomide; Cbl; Glycolaldehyde; Maltohexaose; Methanol; N-Acetyl-D-glucosamine; Putrescine; Sorbitol; Spermidine; Thiamin; TRHL; Adenine; Nicotinamide; D-Glutamate; N-Acetyl-D-mannosamine; Siroheme; Menaquinone 7; 2-Demethylmenaquinone 8; Menaquinone 8; Ubiquinone-8; ABEE; Neu5Ac; Nicotinamide ribonucleotide; 1,2-Diacyl-sn-glycerol dioctadecanoyl; L-Fucose; Amylose; H2O2; Sulfite; N2.

Boundary reactions, boundary, leaves the system: Biomass; Butyrate; D-Lactate; Ethanol; Formate; L-Lactate; CO2; Acetate; Succinate; Acetaldehyde; Choline; Acetoacetate; Formaldehyde; Fumarate; Isovaleric acid.

Boundary reactions, boundary, enters the system: Phosphate; D-Glucose; Adenosine; AMP; Deoxyadenosine; D-Ribose; Heme; HYXN; Inosine; Maltose; Niacin; Pyridoxal; Riboflavin; Thyminose; Uracil; Uridine; PAN; D-Fructose; Starch.